Organism: Rattus norvegicus (translated from human by orthology)
Evidence: text mining, prediction, high-throughput screens or automatic expansion of pathway diagrams; not curated as such by hand

Text-mined or predicted regulation:
Transcription factors without a cited paper, each regulates transcription of [this gene product]: A0A8I5ZMQ8, E2f4, Egr1, Fos, Gata3, Hnf4a, Mitf, Tfap2c [PAZAR, DoRothEA confidence D]; Atf4 [HOCOMOCO, ReMap, DoRothEA confidence C]; E2f6, Ebf1 [ENCODE-proximal]; Foxa1 [ENCODE-proximal, PAZAR, DoRothEA confidence D]; Nr1h3 [ReMap, DoRothEA confidence D]

Target: A6J7Y8
Identifier: A6J7Y8